1-deoxy-D-xylulose 5-phosphate biosynthesis in Cellulomonas gilvus ATCC 13127

Class: Metabolic intermediate biosynthesis. Proteins placed by automatic annotation (unreviewed entries).

Sub-pathway: 1-deoxy-D-xylulose 5-phosphate from D-glyceraldehyde 3-phosphate and pyruvate
Step 1 of 1: 1-deoxy-D-xylulose-5-phosphate synthase (EC 2.2.1.7). Genes: dxs (Celgi_1479, F8A492)
  D-glyceraldehyde 3-phosphate + pyruvate + H(+) = 1-deoxy-D-xylulose 5-phosphate + CO2 [RHEA:12605]
